DNA damage response > base excision repair (BER) > apurinic/apyrimidinic (AP) endonuclease activities > AP-endonuclease (APE1)
Arabidopsis thaliana, MapMan bin assignment (PLAZA 5.0)

Identifier: 14.5.10.1
Parent bin: DNA damage response > base excision repair (BER) > apurinic/apyrimidinic (AP) endonuclease activities

Genes assigned to this bin (1):
- AT3G48425 (DNAse I-like superfamily protein)
